Glycolysis in Candidatus Kinetoplastidibacterium kentomonadis

Class: Carbohydrate degradation. Proteins placed by automatic annotation (unreviewed entries).

Sub-pathway: D-glyceraldehyde 3-phosphate and glycerone phosphate from D-glucose
Step 4 of 4: fructose-bisphosphate aldolase (EC 4.1.2.13). Genes: fda (CKSOR_00131, A0A3S7J9C0)
  beta-D-fructose 1,6-bisphosphate = D-glyceraldehyde 3-phosphate + dihydroxyacetone phosphate [RHEA:14729]

Sub-pathway: D-glyceraldehyde 3-phosphate from glycerone phosphate
Step 1 of 1: triose-phosphate isomerase (EC 5.3.1.1). Genes: tpiA (CKSOR_00488, A0A3Q8F6T0)
  D-glyceraldehyde 3-phosphate = dihydroxyacetone phosphate [RHEA:18585]

Sub-pathway: pyruvate from D-glyceraldehyde 3-phosphate
Step 2 of 5: phosphoglycerate kinase (EC 2.7.2.3). Genes: pgk (CKSOR_00129, A0A3Q8ETH3)
  (2R)-3-phosphoglycerate + ATP = (2R)-3-phospho-glyceroyl phosphate + ADP [RHEA:14801]
Step 3 of 5: phosphoglycerate mutase (2,3-diphosphoglycerate-dependent) (EC 5.4.2.11); phosphoglycerate mutase (2,3-diphosphoglycerate-independent) (EC 5.4.2.12). Genes: gpmA (CKSOR_00609, A0A3S7JAL6)
  (2R)-2-phosphoglycerate = (2R)-3-phosphoglycerate [RHEA:15901]
Step 4 of 5: phosphopyruvate hydratase (EC 4.2.1.11). Genes: eno (CKSOR_00430, A0A3S7JA46)
  (2R)-2-phosphoglycerate = phosphoenolpyruvate + H2O [RHEA:10164]
